Organism: Lactuca sativa
Source: MapMan bin assignment (PLAZA 5.0)

Genes assigned to this bin (1):
- Lsat_1_v5_gn_9_116181

MapMan bin: Protein homeostasis > ubiquitin-proteasome system > ubiquitin-fold protein deconjugation > RUB deconjugation > COP9 signalosome complex > component CSN8
Identifier: 19.2.3.3.1.8
Parent bin: Protein homeostasis > ubiquitin-proteasome system > ubiquitin-fold protein deconjugation > RUB deconjugation > COP9 signalosome complex
